# O-Antigen nucleotide sugar biosynthesis - Poecilia latipinna (sailfin molly)
KEGG pathway plai00541
Organism: Poecilia latipinna (sailfin molly) (Eukaryotes > Animals > Fishes > other Teleostei)
Genes are placed on KEGG's reference pathway by orthology. The organism may not use every step.
Class: Metabolism > Glycan biosynthesis and metabolism

CMP-Neu5Ac/Neu5Gc biosynthesis, animals, UDP-GlcNAc => CMP-Neu5Ac => CMP-Neu5Gc (module M00955, complete in this genome)
Step 1: UDP-N-acetyl-alpha-D-glucosamine => N-Acetyl-D-mannosamine. UDP-N-acetyl-alpha-D-glucosamine + H2O <=> N-Acetyl-D-mannosamine + UDP (R00414, EC 3.2.1.183). Catalysed by bifunctional UDP-N-acetylglucosamine 2-epimerase / N-acetylmannosamine kinase: gne (106959210).
Step 2: N-Acetyl-D-mannosamine => N-Acetyl-D-mannosamine 6-phosphate. ATP + N-Acetyl-D-mannosamine <=> ADP + N-Acetyl-D-mannosamine 6-phosphate (R02705, EC 2.7.1.60). Catalysed by bifunctional UDP-N-acetylglucosamine 2-epimerase / N-acetylmannosamine kinase: gne.
Step 3: N-Acetyl-D-mannosamine 6-phosphate <=> N-Acetylneuraminate 9-phosphate. N-Acetylneuraminate 9-phosphate + Orthophosphate <=> N-Acetyl-D-mannosamine 6-phosphate + Phosphoenolpyruvate + H2O (R04435, EC 2.5.1.56, 2.5.1.57). Catalysed by sialic acid synthase: nansa (106938624).
Step 4: N-Acetylneuraminate 9-phosphate => N-Acetylneuraminate. N-Acetylneuraminate 9-phosphate + H2O <=> N-Acetylneuraminate + Orthophosphate (R01805, EC 3.1.3.29). Catalysed by N-acylneuraminate-9-phosphatase: nanp (106951801).
Step 5: N-Acetylneuraminate <=> CMP-N-acetylneuraminate. CTP + N-Acetylneuraminate <=> Diphosphate + CMP-N-acetylneuraminate (R01117, EC 2.7.7.43). Catalysed by N-acylneuraminate/3-deoxy-D-glycero-D-galacto-nononate cytidylyltransferase: 106956934, 106956935, 106956936.
Step 6: CMP-N-acetylneuraminate => CMP-N-glycoloylneuraminate. CMP-N-acetylneuraminate + 2 Ferrocytochrome b5 + Oxygen + 2 H+ <=> CMP-N-glycoloylneuraminate + 2 Ferricytochrome b5 + H2O (R01115, EC 1.14.18.2). Catalysed by CMP-N-acetylneuraminate monooxygenase: cmah (106957904).

GDP-L-Fuc biosynthesis, GDP-Man => GDP-L-Fuc (module M01016, complete in this genome)
Step 1: GDP-mannose => GDP-4-dehydro-6-deoxy-D-mannose. GDP-mannose <=> GDP-4-dehydro-6-deoxy-D-mannose + H2O (R00888, EC 4.2.1.47). Catalysed by GDPmannose 4,6-dehydratase: gmds (106952519).
Step 2: GDP-4-dehydro-6-deoxy-D-mannose => GDP-L-fucose. GDP-L-fucose + NADP+ <=> GDP-4-dehydro-6-deoxy-D-mannose + NADPH + H+ (R05692, EC 1.1.1.271). Catalysed by GDP-L-fucose synthase: tsta3 (106952514).

Further reactions
* UDP-glucose => UDP-glucuronate. UDP-glucose + H2O + 2 NAD+ <=> UDP-glucuronate + 2 NADH + 2 H+ (R00286, EC 1.1.1.22). Catalysed by UDPglucose 6-dehydrogenase: ugdh (106947386).
* dTDP-glucose => dTDP-4-oxo-6-deoxy-D-glucose. dTDP-glucose <=> dTDP-4-oxo-6-deoxy-D-glucose + H2O (R06513, EC 4.2.1.46). Catalysed by dTDP-glucose 4,6-dehydratase: tgds (106949896).
* D-Mannose 6-phosphate => 3-Deoxy-D-glycero-D-galacto-non-2-ulopyranosonate 9-phosphate. Phosphoenolpyruvate + D-Mannose 6-phosphate + H2O <=> 3-Deoxy-D-glycero-D-galacto-non-2-ulopyranosonate 9-phosphate + Orthophosphate (R11439, EC 2.5.1.132). Catalysed by sialic acid synthase: nansa.
* 3-Deoxy-D-glycero-D-galacto-non-2-ulopyranosonate => CMP-3-deoxy-D-glycero-D-galacto-non-2-ulopyranosonate. CTP + 3-Deoxy-D-glycero-D-galacto-non-2-ulopyranosonate <=> Diphosphate + CMP-3-deoxy-D-glycero-D-galacto-non-2-ulopyranosonate (R11441, EC 2.7.7.92). Catalysed by N-acylneuraminate/3-deoxy-D-glycero-D-galacto-nononate cytidylyltransferase: 106956934, 106956935, 106956936.
* D-Mannose 1-phosphate <=> GDP-mannose. GTP + D-Mannose 1-phosphate <=> Diphosphate + GDP-mannose (R00885, EC 2.7.7.13). Catalysed by mannose-1-phosphate guanylyltransferase: gmppb (106950025), gmppaa (106962813).
* Ferrocytochrome b5 + N-Acetylneuraminate => Ferricytochrome b5 + N-Glycoloyl-neuraminate. N-Acetylneuraminate + 2 Ferrocytochrome b5 + Oxygen + 2 H+ <=> N-Glycoloyl-neuraminate + 2 Ferricytochrome b5 + H2O (R01803, EC 1.14.18.2). Catalysed by CMP-N-acetylneuraminate monooxygenase: cmah.
* N-Glycoloyl-neuraminate <=> CMP-N-glycoloylneuraminate. CTP + N-Glycoloyl-neuraminate <=> Diphosphate + CMP-N-glycoloylneuraminate (R04215, EC 2.7.7.43). Catalysed by N-acylneuraminate/3-deoxy-D-glycero-D-galacto-nononate cytidylyltransferase: 106956934, 106956935, 106956936.
* Ferricytochrome b5 => Ferrocytochrome b5. NADH + 2 Ferricytochrome b5 <=> NAD+ + 2 Ferrocytochrome b5 + H+ (R00100, EC 1.6.2.2). Catalysed by cytochrome-b5 reductase: cyb5r4 (106942196), 106945423, cyb5r2 (106950414), 106955415.
* N-Acetylneuraminate => N-Acetyl-D-mannosamine. N-Acetylneuraminate <=> N-Acetyl-D-mannosamine + Pyruvate (R01811, EC 4.1.3.3). Catalysed by N-acetylneuraminate lyase: npl (106961225).
* D-Glucose 1-phosphate <=> UDP-glucose. UTP + D-Glucose 1-phosphate <=> Diphosphate + UDP-glucose (R00289, EC 2.7.7.9). Catalysed by UTP--glucose-1-phosphate uridylyltransferase: 106937061, ugp2b (106955471).
* N-Acetyl-alpha-D-glucosamine 1-phosphate => UDP-N-acetyl-alpha-D-glucosamine. UTP + N-Acetyl-alpha-D-glucosamine 1-phosphate <=> Diphosphate + UDP-N-acetyl-alpha-D-glucosamine (R00416, EC 2.7.7.23). Catalysed by UDP-N-acetylglucosamine/UDP-N-acetylgalactosamine diphosphorylase: uap1 (106949684), uap1l1 (106956193).

Modules complete in this genome
* CMP-Neu5Ac/Neu5Gc biosynthesis, animals, UDP-GlcNAc => CMP-Neu5Ac => CMP-Neu5Gc (M00955)
* GDP-L-Fuc biosynthesis, GDP-Man => GDP-L-Fuc (M01016)
